DNA replication in Fictibacillus phosphorivorans

Class: Genetic information processing. Proteins placed by automatic annotation (unreviewed entries).

Member: ribonucleoside-diphosphate reductase (EC 1.17.4.1). Genes: ABE65_014510 (A0A160INM8), ABE65_014515 (A0A160IQB5), AWM68_16345 (A0A161RVI0), AWM68_16340 (A0A161RVK4)
  a 2'-deoxyribonucleoside 5'-diphosphate + [thioredoxin]-disulfide + H2O = a ribonucleoside 5'-diphosphate + [thioredoxin]-dithiol [RHEA:23252]
